Wybutosine-tRNA(Phe) biosynthesis in Microsporum canis CBS 113480

Class: tRNA modification. Proteins placed by automatic annotation (unreviewed entries).

Member: tRNA 4-demethylwyosine synthase (AdoMet-dependent) (EC 4.1.3.44). Genes: MCYG_02850 (C5FK09)
  N(1)-methylguanosine(37) in tRNA(Phe) + pyruvate + S-adenosyl-L-methionine = 4-demethylwyosine(37) in tRNA(Phe) + 5'-deoxyadenosine + L-methionine + CO2 + H2O [RHEA:36347]
Member: tRNA(Phe) (4-demethylwyosine(37)-C(7)) aminocarboxypropyltransferase (EC 2.5.1.114). Genes: MCYG_03712 (C5FJN2)
  4-demethylwyosine(37) in tRNA(Phe) + S-adenosyl-L-methionine = 4-demethyl-7-[(3S)-3-amino-3-carboxypropyl]wyosine(37) in tRNA(Phe) + S-methyl-5'-thioadenosine + H(+) [RHEA:36355]
Member: tRNA(Phe) {7-[3-amino-3-(methoxycarbonyl)propyl]wyosine(37)-N}-methoxycarbonyltransferase (EC 2.3.1.231); tRNA(Phe) [7-(3-amino-3-carboxypropyl)wyosine(37)-O]-methyltransferase (EC 2.1.1.290). Genes: MCYG_03718 (C5FJN8)
  7-[(3S)-(3-amino-3-methoxycarbonyl)propyl]wyosine(37) in tRNA(Phe) + S-adenosyl-L-methionine + CO2 = wybutosine(37) in tRNA(Phe) + S-adenosyl-L-homocysteine + 2 H(+) [RHEA:37119]
  7-[(3S)-3-amino-3-carboxypropyl]wyosine(37) in tRNA(Phe) + S-adenosyl-L-methionine = 7-[(3S)-(3-amino-3-methoxycarbonyl)propyl]wyosine(37) in tRNA(Phe) + S-adenosyl-L-homocysteine [RHEA:36903]
